Fructose and mannose metabolism - Pendulispora brunnea
KEGG pathway pbru00051
Organism: Pendulispora brunnea (Prokaryotes > Bacteria > Myxococcota > Pendulispora)
Derived from the reference map by orthology, which does not show that the pathway is active here.
Only part of this genome's gene assignments is listed here.
Class: Metabolism > Carbohydrate metabolism

## Reactions
GDP-mannose => GDP-4-dehydro-6-deoxy-D-mannose. GDP-mannose <=> GDP-4-dehydro-6-deoxy-D-mannose + H2O (R00888, EC 4.2.1.47). Catalysed by GDPmannose 4,6-dehydratase: gmd (LZC95_14195).
D-Fructose 6-phosphate => D-Fructose 1,6-bisphosphate. ATP + D-Fructose 6-phosphate <=> ADP + D-Fructose 1,6-bisphosphate (R00756, EC 2.7.1.11). Catalysed by ATP-dependent phosphofructokinase / diphosphate-dependent phosphofructokinase: LZC95_46245.
D-Fructose 1,6-bisphosphate => D-Fructose 6-phosphate. D-Fructose 1,6-bisphosphate + H2O <=> D-Fructose 6-phosphate + Orthophosphate (R00762, EC 3.1.3.11). Catalysed by fructose-1,6-bisphosphatase I: fbp (LZC95_45920).
D-Fructose 6-phosphate <=> D-Fructose 1,6-bisphosphate. Diphosphate + D-Fructose 6-phosphate <=> Orthophosphate + D-Fructose 1,6-bisphosphate (R00764, EC 2.7.1.90). Catalysed by ATP-dependent phosphofructokinase / diphosphate-dependent phosphofructokinase: LZC95_46245.
D-Fructose 1,6-bisphosphate <=> D-Glyceraldehyde 3-phosphate. D-Fructose 1,6-bisphosphate <=> Glycerone phosphate + D-Glyceraldehyde 3-phosphate (R01068, EC 4.1.2.13). Catalysed by fructose-bisphosphate aldolase, class I: LZC95_45925.
D-Glyceraldehyde 3-phosphate <=> Glycerone phosphate (R01015, EC 5.3.1.1). Catalysed by triosephosphate isomerase (TIM): tpiA (LZC95_12880).
D-Fructose 1-phosphate <=> Glycerone phosphate + D-Glyceraldehyde (R02568, EC 4.1.2.13). Catalysed by fructose-bisphosphate aldolase, class I: LZC95_45925.
L-Rhamnose <=> L-Rhamnulose (R02437, EC 5.3.1.14). Catalysed by L-rhamnose isomerase / sugar isomerase: rhaI (LZC95_01515).
alpha-D-Glucose <=> D-Fructose (R00878, EC 5.3.1.5). Catalysed by xylose isomerase: xylA (LZC95_13525).
D-Allose 6-phosphate <=> D-Allulose 6-phosphate (R09030, EC 5.3.1.6). Catalysed by ribose 5-phosphate isomerase B: rpiB (LZC95_09605).

## Modules complete in this genome
GDP-D-Rha biosynthesis, GDP-Man => GDP-D-Rha (M01018)
